# Quorum sensing - Candidatus Fokinia solitaria
KEGG pathway fso02024
Organism: Candidatus Fokinia solitaria (Prokaryotes > Bacteria > Alphaproteobacteria > Fokinia)
The steps and any description are KEGG's general ones. This genome's genes are matched to them by orthology.
Class: Cellular Processes > Cellular community - prokaryotes

[Genes]
- Fsol_00408: Membrane protein insertase YidC [K03217]
- Fsol_00335: preprotein translocase subunit SecE [K03073]
- Fsol_00105: Protein translocase subunit SecY [K03076]
- Fsol_00705: preprotein translocase subunit YajC [K03210]
- Fsol_00383: Protein translocase subunit SecA [K03070; EC 7.4.2.8]
- Fsol_00414: Signal recognition particle receptor FtsY [K03110]
- Fsol_00149: Protein-export protein SecB [K03071]
- Fsol_00611: Signal recognition particle protein [K03106; EC 3.6.5.4]
